D-alanine biosynthesis in Aquibium carbonis

Class: Amino-acid biosynthesis. Proteins placed by automatic annotation (unreviewed entries).

Sub-pathway: D-alanine from L-alanine
Step 1 of 1: alanine racemase (EC 5.1.1.1). Genes: alr (EJC49_13360, A0A429YWW6)
  L-alanine = D-alanine [RHEA:20249]
